Organism: Gorilla gorilla gorilla. Proteins placed by automatic annotation (unreviewed entries).

Member: phosphatidylinositol-4,5-bisphosphate 3-kinase (EC 2.7.1.153). Genes: PIK3CG (G3RFK9)
  a 1,2-diacyl-sn-glycero-3-phospho-(1D-myo-inositol-4,5-bisphosphate) + ATP = a 1,2-diacyl-sn-glycero-3-phospho-(1D-myo-inositol-3,4,5-trisphosphate) + ADP + H(+) [RHEA:21292]
Member: phosphatidylinositol-4,5-bisphosphate 3-kinase (EC 2.7.1.153); non-specific serine/threonine protein kinase (EC 2.7.11.1); phosphatidylinositol 3-kinase (EC 2.7.1.137); phosphatidylinositol-4-phosphate 3-kinase (EC 2.7.1.154). Genes: PIK3CG (G3S7D1)
  a 1,2-diacyl-sn-glycero-3-phospho-(1D-myo-inositol-4,5-bisphosphate) + ATP = a 1,2-diacyl-sn-glycero-3-phospho-(1D-myo-inositol-3,4,5-trisphosphate) + ADP + H(+) [RHEA:21292]
  L-seryl-[protein] + ATP = O-phospho-L-seryl-[protein] + ADP + H(+) [RHEA:17989]
  a 1,2-diacyl-sn-glycero-3-phospho-(1D-myo-inositol) + ATP = a 1,2-diacyl-sn-glycero-3-phospho-(1D-myo-inositol-3-phosphate) + ADP + H(+) [RHEA:12709]
  a 1,2-diacyl-sn-glycero-3-phospho-(1D-myo-inositol 4-phosphate) + ATP = a 1,2-diacyl-sn-glycero-3-phospho-(1D-myo-inositol-3,4-bisphosphate) + ADP + H(+) [RHEA:18373]
Member: phosphatidylinositol-4,5-bisphosphate 3-kinase (EC 2.7.1.153); non-specific serine/threonine protein kinase (EC 2.7.11.1); phosphatidylinositol 3-kinase (EC 2.7.1.137). Genes: PIK3CA (G3R1S6)
  a 1,2-diacyl-sn-glycero-3-phospho-(1D-myo-inositol-4,5-bisphosphate) + ATP = a 1,2-diacyl-sn-glycero-3-phospho-(1D-myo-inositol-3,4,5-trisphosphate) + ADP + H(+) [RHEA:21292]
  L-seryl-[protein] + ATP = O-phospho-L-seryl-[protein] + ADP + H(+) [RHEA:17989]
  a 1,2-diacyl-sn-glycero-3-phospho-(1D-myo-inositol) + ATP = a 1,2-diacyl-sn-glycero-3-phospho-(1D-myo-inositol-3-phosphate) + ADP + H(+) [RHEA:12709]
  1-octadecanoyl-2-(5Z,8Z,11Z,14Z)-eicosatetraenoyl-sn-glycero-3-phospho-1D-myo-inositol 4,5-bisphosphate + ATP = 1-octadecanoyl-2-(5Z,8Z,11Z,14Z-eicosatetraenoyl)-sn-glycero-3-phospho-(1D-myo-inositol 3,4,5-triphosphate) + ADP + H(+) [RHEA:43396]
  1,2-dioctanoyl-sn-glycero-3-phospho-(1D-myo-inositol-4,5-bisphosphate) + ATP = 1,2-dioctanoyl-sn-glycero-3-phospho-(1D-myo-inositol-3,4,5-trisphosphate) + ADP + H(+) [RHEA:55632]
Member: phosphatidylinositol-4,5-bisphosphate 3-kinase (EC 2.7.1.153); non-specific serine/threonine protein kinase (EC 2.7.11.1). Genes: PIK3CB (G3R2C2)
  a 1,2-diacyl-sn-glycero-3-phospho-(1D-myo-inositol-4,5-bisphosphate) + ATP = a 1,2-diacyl-sn-glycero-3-phospho-(1D-myo-inositol-3,4,5-trisphosphate) + ADP + H(+) [RHEA:21292]
  L-seryl-[protein] + ATP = O-phospho-L-seryl-[protein] + ADP + H(+) [RHEA:17989]
  1-octadecanoyl-2-(5Z,8Z,11Z,14Z)-eicosatetraenoyl-sn-glycero-3-phospho-1D-myo-inositol 4,5-bisphosphate + ATP = 1-octadecanoyl-2-(5Z,8Z,11Z,14Z-eicosatetraenoyl)-sn-glycero-3-phospho-(1D-myo-inositol 3,4,5-triphosphate) + ADP + H(+) [RHEA:43396]
Member: phosphatidylinositol-4,5-bisphosphate 3-kinase (EC 2.7.1.153); phosphatidylinositol 3-kinase (EC 2.7.1.137). Genes: PIK3CD (G3R9L0)
  a 1,2-diacyl-sn-glycero-3-phospho-(1D-myo-inositol-4,5-bisphosphate) + ATP = a 1,2-diacyl-sn-glycero-3-phospho-(1D-myo-inositol-3,4,5-trisphosphate) + ADP + H(+) [RHEA:21292]
  1-octadecanoyl-2-(5Z,8Z,11Z,14Z)-eicosatetraenoyl-sn-glycero-3-phospho-1D-myo-inositol 4,5-bisphosphate + ATP = 1-octadecanoyl-2-(5Z,8Z,11Z,14Z-eicosatetraenoyl)-sn-glycero-3-phospho-(1D-myo-inositol 3,4,5-triphosphate) + ADP + H(+) [RHEA:43396]
  a 1,2-diacyl-sn-glycero-3-phospho-(1D-myo-inositol) + ATP = a 1,2-diacyl-sn-glycero-3-phospho-(1D-myo-inositol-3-phosphate) + ADP + H(+) [RHEA:12709]

Pathway: phosphatidylinositol phosphate biosynthesis (phospholipid metabolism) in Gorilla gorilla gorilla.
